MapMan bin: Cell wall organisation > cutin and suberin > cuticular lipid formation > epoxidation
Species: Physcomitrium patens
Database: MapMan bin assignment (MapMan store resource 542)
Identifier: 21.9.1.8
Parent bin: Cell wall organisation > cutin and suberin > cuticular lipid formation
Child terms with annotated genes: Cell wall organisation > cutin and suberin > cuticular lipid formation > epoxidation > epoxide hydrolase (EH) (1)

Cell wall organisation > cutin and suberin > cuticular lipid formation > epoxidation > epoxide hydrolase (EH) (1):
- pp3c23_10310v3.1
